# Gars1
Organism: Rattus norvegicus (translated from human by orthology)
Evidence: text mining, prediction, high-throughput screens or automatic expansion of pathway diagrams; not curated as such by hand
Identifier: Q5I0G4
Protein name: Glycine--tRNA ligase

Text-mined or predicted regulation:
- Transcription factors without a cited paper, each regulates transcription of Gars1: A0A8I5ZMQ8, E2f4, Egr1, Ets1, Fos, Gata2, Gata3, Mitf, Tfap2c, Zfp263 [PAZAR, DoRothEA confidence D]; A0A8I5ZPH2, Elf5, Nr1h2 [ReMap, DoRothEA confidence D]; A6HTZ6, Myc [ENCODE-proximal]